Organism: Chenopodium quinoa
Source: MapMan bin assignment (MapMan store resource 546)

Genes assigned to this bin (1):
- aur62032095-ra

MapMan bin: Protein biosynthesis > organelle machinery > plastidial ribosome biogenesis > plastidial ribosome-associated proteins > ribosome biogenesis factor (CRASS)
Identifier: 17.6.2.4.3
Parent bin: Protein biosynthesis > organelle machinery > plastidial ribosome biogenesis > plastidial ribosome-associated proteins
